MapMan bin: Cellular respiration > oxidative phosphorylation > ATP synthase complex > membrane MF0 subcomplex > subunit b
Species: Lotus japonicus
Database: MapMan bin assignment (PLAZA 5.0)
Identifier: 2.4.6.1.2
Parent bin: Cellular respiration > oxidative phosphorylation > ATP synthase complex > membrane MF0 subcomplex

Genes assigned to this bin (2):
- LjContig00439g0010342
- LjContig00439g0021951
